A KEGG organism pathway
Organism: Neoundibacterium parvum (Prokaryotes > Bacteria > Betaproteobacteria > Neoundibacterium)
Derived from the reference map by orthology, which does not show that the pathway is active here.

Reactions:
- D-Glucose 1-phosphate => UDP-glucose. UTP + D-Glucose 1-phosphate <=> Diphosphate + UDP-glucose (R00289, EC 2.7.7.9). Catalysed by UTP---glucose-1-phosphate uridylyltransferase: EJN92_02225.
- D-Glucose 1-phosphate <=> D-Glucose 6-phosphate (R08639, EC 5.4.2.2). Catalysed by phosphomannomutase / phosphoglucomutase: EJN92_14290.
- D-Glucose => D-Glucose 6-phosphate. ATP + D-Glucose <=> ADP + D-Glucose 6-phosphate (R00299, EC 2.7.1.2). Catalysed by glucokinase: EJN92_03410, glk (EJN92_03415).
- D-Glucose 6-phosphate <=> D-Fructose 6-phosphate (R00771, EC 5.3.1.9). Catalysed by glucose-6-phosphate isomerase: EJN92_02845, EJN92_13700.
- Cellobiose => D-Glucose. Cellobiose + H2O <=> 2 D-Glucose (R00306, EC 3.2.1.21). Catalysed by beta-glucosidase: EJN92_04255.
- Cellodextrin => Cellobiose + D-Glucose. Cellodextrin + (n-2) H2O <=> (n-2) D-Glucose + Cellobiose (R02887, EC 3.2.1.21). Catalysed by beta-glucosidase: EJN92_04255.
- Starch <=> Dextrin + Maltose (R02112, EC 3.2.1.1). Catalysed by alpha-amylase: EJN92_03465.
- Maltose => D-Glucose. Maltose + H2O <=> 2 D-Glucose (R00028, EC 3.2.1.20). Catalysed by alpha-glucosidase: EJN92_03450.
- Maltodextrin => Maltose. Maltodextrin + H2O <=> Maltose (R11262, EC 3.2.1.1). Catalysed by alpha-amylase: EJN92_03465.
- Sucrose => D-Glucose + D-Fructose. Sucrose + H2O <=> D-Fructose + D-Glucose (R00801, EC 3.2.1.20). Catalysed by alpha-glucosidase: EJN92_03450.
- beta-D-Glucoside => D-Glucose. beta-D-Glucoside + H2O <=> D-Glucose + ROH (R03527, EC 3.2.1.21). Catalysed by beta-glucosidase: EJN92_04255.

Name of this pathway: Starch and sucrose metabolism - Neoundibacterium parvum
KEGG pathway upv00500
Class: Metabolism > Carbohydrate metabolism
